A KEGG organism pathway
Organism: Hyla sarda (Sardinian treefrog) (Eukaryotes > Animals > Amphibians > Anura)
Derived from the reference map by orthology, which does not show that the pathway is active here.
Only part of this genome's gene assignments is listed here.

Reactions
  Lc3Cer => Lc4Cer. UDP-D-galactose + Lc3Cer <=> UDP + Lc4Cer (R06006, EC 2.4.1.86). Catalysed by beta-1,3-galactosyltransferase 1: B3GALT1 (130285477); beta-1,3-galactosyltransferase 2: 130275502.
  Lc3Cer => Paragloboside. UDP-D-galactose + Lc3Cer <=> UDP + Paragloboside (R05977, EC 2.4.1.-). Catalysed by beta-1,4-galactosyltransferase 1: B4GALT1 (130367405); beta-1,4-galactosyltransferase 3: 130294555.
  Lc4Cer => 3'-isoLM1. CMP-N-acetylneuraminate + Lc4Cer <=> CMP + 3'-isoLM1 (R06153, EC 2.4.3.6). Catalysed by N-acetyllactosaminide alpha-2,3-sialyltransferase (sialyltransferase 6): ST3GAL3 (130283483).
  Paragloboside => nLc5Cer. UDP-N-acetyl-D-glucosamine + Paragloboside <=> UDP + nLc5Cer (R05975, EC 2.4.1.149). Catalysed by N-acetyllactosaminide beta-1,3-N-acetylglucosaminyltransferase: B3GNT2 (130362887).
  nLc5Cer => nLc6Cer. UDP-D-galactose + nLc5Cer <=> UDP + nLc6Cer (R06033, EC 2.4.1.-). Catalysed by beta-1,4-galactosyltransferase 1: B4GALT1; beta-1,4-galactosyltransferase 3: 130294555.
  nLc6Cer => nLc7Cer. UDP-N-acetyl-D-glucosamine + nLc6Cer <=> UDP + nLc7Cer (R05974, EC 2.4.1.149). Catalysed by N-acetyllactosaminide beta-1,3-N-acetylglucosaminyltransferase: B3GNT2.
  VI2Fuc-nLc6 => (Gal)3 (Glc)1 (GlcNAc)2 (LFuc)2 (Cer)1. GDP-L-fucose + VI2Fuc-nLc6 <=> GDP + G00081 (R06076, EC 2.4.1.152). Catalysed by 4-galactosyl-N-acetylglucosaminide 3-alpha-L-fucosyltransferase: FUT9 (130362129).
  (Gal)3 (Glc)1 (GlcNAc)2 (LFuc)2 (Cer)1 => Trifucosyl Lewis y. GDP-L-fucose + G00081 <=> GDP + Trifucosyl Lewis y (R06227, EC 2.4.1.152). Catalysed by 4-galactosyl-N-acetylglucosaminide 3-alpha-L-fucosyltransferase: FUT9.
  nLc6Cer => V3Fuc-nLc6Cer. GDP-L-fucose + nLc6Cer <=> GDP + V3Fuc-nLc6Cer (R06038, EC 2.4.1.152). Catalysed by 4-galactosyl-N-acetylglucosaminide 3-alpha-L-fucosyltransferase: FUT9.
  V3Fuc-nLc6Cer => V3Fuc,III3Fuc-nLc6Cer. GDP-L-fucose + V3Fuc-nLc6Cer <=> GDP + V3Fuc,III3Fuc-nLc6Cer (R06221, EC 2.4.1.152). Catalysed by 4-galactosyl-N-acetylglucosaminide 3-alpha-L-fucosyltransferase: FUT9.
  nLc6Cer => III3Fuc-nLc6Cer. GDP-L-fucose + nLc6Cer <=> GDP + III3Fuc-nLc6Cer (R06230, EC 2.4.1.152). Catalysed by 4-galactosyl-N-acetylglucosaminide 3-alpha-L-fucosyltransferase: FUT9.
  IV2Fuc-nLc4Cer => III3,IV2Fuc-nLc4Cer. GDP-L-fucose + IV2Fuc-nLc4Cer <=> GDP + III3,IV2Fuc-nLc4Cer (R06095, EC 2.4.1.152). Catalysed by 4-galactosyl-N-acetylglucosaminide 3-alpha-L-fucosyltransferase: FUT9.
  Paragloboside => III3Fuc-nLc4Cer. GDP-L-fucose + Paragloboside <=> GDP + III3Fuc-nLc4Cer (R06025, EC 2.4.1.152). Catalysed by 4-galactosyl-N-acetylglucosaminide 3-alpha-L-fucosyltransferase: FUT9.
  nLc8Cer => (Gal)4 (Glc)1 (GlcNAc)3 (LFuc)1 (Cer)1. GDP-L-fucose + nLc8Cer <=> GDP + G00084 (R06039, EC 2.4.1.152). Catalysed by 4-galactosyl-N-acetylglucosaminide 3-alpha-L-fucosyltransferase: FUT9.
  (Gal)4 (Glc)1 (GlcNAc)3 (LFuc)1 (Cer)1 => (Gal)4 (Glc)1 (GlcNAc)3 (LFuc)2 (Cer)1. GDP-L-fucose + G00084 <=> GDP + G00085 (R06222, EC 2.4.1.152). Catalysed by 4-galactosyl-N-acetylglucosaminide 3-alpha-L-fucosyltransferase: FUT9.
  (Gal)4 (Glc)1 (GlcNAc)3 (LFuc)2 (Cer)1 => (Gal)4 (Glc)1 (GlcNAc)3 (LFuc)3 (Cer)1. GDP-L-fucose + G00085 <=> GDP + G00086 (R06224, EC 2.4.1.152). Catalysed by 4-galactosyl-N-acetylglucosaminide 3-alpha-L-fucosyltransferase: FUT9.

This pathway is Glycosphingolipid biosynthesis - lacto and neolacto series - Hyla sarda (Sardinian treefrog).
KEGG pathway hsq00601
Class: Metabolism > Glycan biosynthesis and metabolism
